Pinene, camphor and geraniol degradation - Alloalcanivorax dieselolei
KEGG pathway adi00907
Organism: Alloalcanivorax dieselolei (Prokaryotes > Bacteria > other Gammaproteobacteria > Alloalcanivorax)
The steps and any description are KEGG's general ones. This genome's genes are matched to them by orthology.
Class: Metabolism > Metabolism of terpenoids and polyketides

Reactions:
  Geranoyl-CoA => 3-(4-Methylpent-3-en-1-yl)pent-2-enedioyl-CoA. ATP + Geranoyl-CoA + HCO3- <=> ADP + Orthophosphate + 3-(4-Methylpent-3-en-1-yl)pent-2-enedioyl-CoA (R03494, EC 6.4.1.5). Catalysed by geranyl-CoA carboxylase alpha subunit: B5T_00491, accA (B5T_01797); geranyl-CoA carboxylase beta subunit: B5T_00490, accD (B5T_01800).
  3-(4-Methylpent-3-en-1-yl)pent-2-enedioyl-CoA => 3-Hydroxy-3-(4-methylpent-3-en-1-yl)glutaryl-CoA. 3-Hydroxy-3-(4-methylpent-3-en-1-yl)glutaryl-CoA <=> 3-(4-Methylpent-3-en-1-yl)pent-2-enedioyl-CoA + H2O (R03493, EC 4.2.1.57). Catalysed by isohexenylglutaconyl-CoA hydratase: ech2 (B5T_01798).
  3-Hydroxy-3-(4-methylpent-3-en-1-yl)glutaryl-CoA => 7-Methyl-3-oxo-6-octenoyl-CoA. 3-Hydroxy-3-(4-methylpent-3-en-1-yl)glutaryl-CoA <=> 7-Methyl-3-oxo-6-octenoyl-CoA + Acetate (R08090, EC 4.1.3.4). Catalysed by hydroxymethylglutaryl-CoA lyase: mvaB (B5T_00093).
  7-Methyl-3-oxo-6-octenoyl-CoA => 5-Methylhex-4-enoyl-CoA. 7-Methyl-3-oxo-6-octenoyl-CoA + CoA <=> 5-Methylhex-4-enoyl-CoA + Acetyl-CoA (R08091, EC 2.3.1.16). Catalysed by acetyl-CoA acyltransferase: fadA (B5T_00109), atoB1 (B5T_01393), fadA (B5T_01516), B5T_01614, B5T_04210.
  (2E)-5-Methylhexa-2,4-dienoyl-CoA => 3-Hydroxy-5-methylhex-4-enoyl-CoA. (2E)-5-Methylhexa-2,4-dienoyl-CoA + H2O <=> 3-Hydroxy-5-methylhex-4-enoyl-CoA (R08093, EC 4.2.1.17). Catalysed by 3-hydroxyacyl-CoA dehydrogenase / enoyl-CoA hydratase / 3-hydroxybutyryl-CoA epimerase: fadB3 (B5T_02905); 3-hydroxyacyl-CoA dehydrogenase / enoyl-CoA hydratase / 3-hydroxybutyryl-CoA epimerase / enoyl-CoA isomerase: fadB (B5T_01517).
  3-Hydroxy-5-methylhex-4-enoyl-CoA => 5-Methyl-3-oxo-4-hexenoyl-CoA. 3-Hydroxy-5-methylhex-4-enoyl-CoA + NAD+ <=> 5-Methyl-3-oxo-4-hexenoyl-CoA + NADH + H+ (R08094, EC 1.1.1.35). Catalysed by 3-hydroxyacyl-CoA dehydrogenase / enoyl-CoA hydratase / 3-hydroxybutyryl-CoA epimerase: fadB3; 3-hydroxyacyl-CoA dehydrogenase / enoyl-CoA hydratase / 3-hydroxybutyryl-CoA epimerase / enoyl-CoA isomerase: fadB.
  5-Methyl-3-oxo-4-hexenoyl-CoA => 3-Methylcrotonyl-CoA. 5-Methyl-3-oxo-4-hexenoyl-CoA + CoA <=> 3-Methylcrotonyl-CoA + Acetyl-CoA (R08095, EC 2.3.1.16). Catalysed by acetyl-CoA acyltransferase: fadA, atoB1, B5T_01614, B5T_04210.
  cis-2-Methyl-5-isopropylhexa-2,5-dienoyl-CoA => 3-Hydroxy-2,6-dimethyl-5-methylene-heptanoyl-CoA. cis-2-Methyl-5-isopropylhexa-2,5-dienoyl-CoA + H2O <=> 3-Hydroxy-2,6-dimethyl-5-methylene-heptanoyl-CoA (R06411, EC 4.2.1.17). Catalysed by 3-hydroxyacyl-CoA dehydrogenase / enoyl-CoA hydratase / 3-hydroxybutyryl-CoA epimerase: fadB3; 3-hydroxyacyl-CoA dehydrogenase / enoyl-CoA hydratase / 3-hydroxybutyryl-CoA epimerase / enoyl-CoA isomerase: fadB.
  trans-2-Methyl-5-isopropylhexa-2,5-dienoyl-CoA => 3-Hydroxy-2,6-dimethyl-5-methylene-heptanoyl-CoA. trans-2-Methyl-5-isopropylhexa-2,5-dienoyl-CoA + H2O <=> 3-Hydroxy-2,6-dimethyl-5-methylene-heptanoyl-CoA (R06412, EC 4.2.1.17). Catalysed by 3-hydroxyacyl-CoA dehydrogenase / enoyl-CoA hydratase / 3-hydroxybutyryl-CoA epimerase: fadB3; 3-hydroxyacyl-CoA dehydrogenase / enoyl-CoA hydratase / 3-hydroxybutyryl-CoA epimerase / enoyl-CoA isomerase: fadB.
  Links (R)-(+)-Citronellal and Citronellate. (R)-(+)-Citronellal + NAD+ + H2O <=> Citronellate + NADH + H+ (R08087, EC 1.2.1.-). Catalysed by citronellol/citronellal dehydrogenase: B5T_01801; citronellol/citronellal dehydrogenase: B5T_03737.
  Citronellyl-CoA => Geranoyl-CoA. Citronellyl-CoA + Acceptor <=> Geranoyl-CoA + Reduced acceptor (R08089, EC 1.3.99.-). Catalysed by citronellyl-CoA dehydrogenase: B5T_00484, B5T_01799.
  Links (S)-(-)-Citronellal and Citronellate. (S)-(-)-Citronellal + NAD+ + H2O <=> Citronellate + NADH + H+ (R08096, EC 1.2.1.-). Catalysed by citronellol/citronellal dehydrogenase: B5T_01801; citronellol/citronellal dehydrogenase: B5T_03737.
  Links beta-Citronellol and (R)-(+)-Citronellal. beta-Citronellol + NAD+ <=> (R)-(+)-Citronellal + NADH + H+ (R10125, EC 1.1.1.-). Catalysed by citronellol/citronellal dehydrogenase: B5T_01801; citronellol/citronellal dehydrogenase: B5T_03737.
  Links (-)-Citronellol and (S)-(-)-Citronellal. (-)-Citronellol + NAD+ <=> (S)-(-)-Citronellal + NADH + H+ (R10126, EC 1.1.1.-). Catalysed by citronellol/citronellal dehydrogenase: B5T_01801; citronellol/citronellal dehydrogenase: B5T_03737.
